MapMan bin: Cytoskeleton organisation > cytoskeleton-plasma membrane-cell wall interface > microtubule - plasma membrane linkage regulator (IQD13)
Species: Phyllostachys edulis
Database: MapMan bin assignment (PLAZA 5.0)
Identifier: 20.6.2
Parent bin: Cytoskeleton organisation > cytoskeleton-plasma membrane-cell wall interface

Genes assigned to this bin (2):
- PH02Gene23423
- PH02Gene27127
